Amino sugar and nucleotide sugar metabolism - Falsihalocynthiibacter arcticus
KEGG pathway hat00520
Organism: Falsihalocynthiibacter arcticus (Prokaryotes > Bacteria > Alphaproteobacteria > Falsihalocynthiibacter)
The steps and any description are KEGG's general ones. This genome's genes are matched to them by orthology.
Only part of this genome's gene assignments is listed here.
Class: Metabolism > Glycan biosynthesis and metabolism

UDP-MurNAc biosynthesis, Fru-6P => UDP-MurNAc (module M00995, complete in this genome)
(1) D-Fructose 6-phosphate => D-Glucosamine 6-phosphate. Reaction R00768.
(2) D-Glucosamine 6-phosphate <=> alpha-D-Glucosamine 1-phosphate. Reaction R02060.
(3) alpha-D-Glucosamine 1-phosphate => N-Acetyl-alpha-D-glucosamine 1-phosphate. Acetyl-CoA + alpha-D-Glucosamine 1-phosphate <=> CoA + N-Acetyl-alpha-D-glucosamine 1-phosphate (R05332, EC 2.3.1.157). Catalysed by bifunctional UDP-N-acetylglucosamine pyrophosphorylase / glucosamine-1-phosphate N-acetyltransferase: glmU (RC74_19960).
(4) N-Acetyl-alpha-D-glucosamine 1-phosphate => UDP-N-acetyl-alpha-D-glucosamine. UTP + N-Acetyl-alpha-D-glucosamine 1-phosphate <=> Diphosphate + UDP-N-acetyl-alpha-D-glucosamine (R00416, EC 2.7.7.23). Catalysed by bifunctional UDP-N-acetylglucosamine pyrophosphorylase / glucosamine-1-phosphate N-acetyltransferase: glmU.
(5) UDP-N-acetyl-alpha-D-glucosamine => UDP-N-acetyl-3-(1-carboxyvinyl)-D-glucosamine. Phosphoenolpyruvate + UDP-N-acetyl-alpha-D-glucosamine <=> UDP-N-acetyl-3-(1-carboxyvinyl)-D-glucosamine + Orthophosphate (R00660, EC 2.5.1.7). Catalysed by UDP-N-acetylglucosamine 1-carboxyvinyltransferase: RC74_01860.
(6) UDP-N-acetyl-3-(1-carboxyvinyl)-D-glucosamine => UDP-N-acetylmuramate. UDP-N-acetylmuramate + NAD+ <=> UDP-N-acetyl-3-(1-carboxyvinyl)-D-glucosamine + NADH + H+ (R03191, EC 1.3.1.98). Catalysed by UDP-N-acetylmuramate dehydrogenase: RC74_20165. Alternatively: UDP-N-acetylmuramate + NADP+ <=> UDP-N-acetyl-3-(1-carboxyvinyl)-D-glucosamine + NADPH + H+ (R03192, EC 1.3.1.98). Catalysed by UDP-N-acetylmuramate dehydrogenase: RC74_20165.

UDP-Glc biosynthesis, Glc => UDP-Glc (module M00549, complete in this genome)
(1) alpha-D-Glucose => alpha-D-Glucose 6-phosphate. ATP + alpha-D-Glucose <=> ADP + alpha-D-Glucose 6-phosphate (R01786, EC 2.7.1.2). Catalysed by glucokinase: RC74_18200.
(2) alpha-D-Glucose 6-phosphate <=> D-Glucose 1-phosphate. Reaction R00959.
(3) D-Glucose 1-phosphate <=> UDP-glucose. UTP + D-Glucose 1-phosphate <=> Diphosphate + UDP-glucose (R00289, EC 2.7.7.9). Catalysed by UTP--glucose-1-phosphate uridylyltransferase: RC74_06140.

UDP-MurNAc biosynthesis, anhMurNAc => UDP-MurNAc (module M00996, partly present)
(1) 1,6-Anhydro-N-acetyl-beta-muramate => N-Acetylmuramic acid 6-phosphate. Reaction R12755.
(2) N-Acetylmuramic acid 6-phosphate => N-Acetylmuramate. Reaction R11785.
(3) N-Acetylmuramate => N-Acetylmuramic acid alpha-1-phosphate. N-Acetylmuramate + ATP <=> N-Acetylmuramic acid alpha-1-phosphate + ADP (R11024, EC 2.7.1.221). Catalysed by N-acetylmuramate 1-kinase: RC74_05755.
(4) N-Acetylmuramic acid alpha-1-phosphate => UDP-N-acetylmuramate. N-Acetylmuramic acid alpha-1-phosphate + UTP <=> UDP-N-acetylmuramate + Diphosphate (R11025, EC 2.7.7.99). Catalysed by N-acetyl-alpha-D-muramate 1-phosphate uridylyltransferase: RC74_05760.

Further reactions
- N-Acetyl-D-glucosamine => N-Acetyl-D-glucosamine 6-phosphate. ATP + N-Acetyl-D-glucosamine <=> ADP + N-Acetyl-D-glucosamine 6-phosphate (R01201, EC 2.7.1.59). Catalysed by N-acetylglucosamine kinase: RC74_20345.
- UDP-glucuronate <=> UDP-D-galacturonate (R01385, EC 5.1.3.6). Catalysed by UDP-glucuronate 4-epimerase: RC74_03755.
- N-Acetyl-D-glucosamine => N-Acetyl-alpha-D-glucosamine 1-phosphate. N-Acetyl-D-glucosamine + ATP <=> N-Acetyl-alpha-D-glucosamine 1-phosphate + ADP (R08968, EC 2.7.1.162, 2.7.1.-). Catalysed by N-acetylmuramate 1-kinase: RC74_05755.
- D-Mannose => D-Mannose 6-phosphate. Protein N(pi)-phospho-L-histidine + D-Mannose <=> Protein histidine + D-Mannose 6-phosphate (R02630, EC 2.7.1.191). Catalysed by mannose PTS system EIIA component: RC74_04440.

Modules complete in this genome
- UDP-Glc biosynthesis, Glc => UDP-Glc (M00549)
- UDP-GlcNAc biosynthesis, prokaryotes, Fru-6P => UDP-GlcNAc (M00909)
- UDP-MurNAc biosynthesis, Fru-6P => UDP-MurNAc (M00995)
- UDP-GlcA/GalA biosynthesis, UDP-Glc => UDP-GlcA => UDP-GalA (M00999)
